Carbohydrate-active enzymes of one genome, by CAZy family (locus or protein name [GenBank protein]).
Glycoside Hydrolases (GH) in 17 proteins; GlycosylTransferases (GT) in 21 proteins; Polysaccharide Lyases (PL) in 1 proteins; Carbohydrate Esterases (CE) in 2 proteins; Carbohydrate-Binding Modules (CBM) in 6 proteins

GH1
  BTN44_13370 [AUS76150.1]
  BTN44_01290 [AUS73970.1]
GH13
  BTN44_10435 [AUS75616.1]
  BTN44_04640 [AUS74550.1]
GH23
  BTN44_10855 [AUS75696.1]
GH32
  BTN44_11760 [AUS75861.1]
GH73
  BTN44_07520 [AUS75090.1]
  BTN44_03195 [AUS74277.1]
  BTN44_13985 [AUS76823.1]
  BTN44_15985 [AUS76636.1]
  BTN44_15585 [AUS76562.1]
GH170
  BTN44_00915 [AUS76741.1]
GHnc
  BTN44_12825 [AUS76054.1]
  BTN44_15455 [AUS76539.1]
  BTN44_05015 [AUS74620.1]
  BTN44_11350 [AUS75786.1]
  BTN44_01905 [AUS74084.1]
GT2
  BTN44_16100 [AUS76658.1]
  BTN44_15430 [AUS76535.1]
  BTN44_01240 [AUS73960.1]
  BTN44_09395 [AUS75442.1]
  BTN44_09060 [AUS75375.1]
GT4
  BTN44_09855 [AUS75521.1]
  BTN44_09850 [AUS75520.1]
  BTN44_07615 [AUS75108.1]
  BTN44_16005 [AUS76640.1]
  BTN44_05260 [AUS74663.1]
  BTN44_00610 [AUS73843.1]
  BTN44_00765 [AUS73873.1]
GT8
  BTN44_16000 [AUS76639.1]
GT26
  BTN44_09415 [AUS75446.1]
GT28
  BTN44_07735 [AUS75128.1]
  BTN44_05470 [AUS74703.1]
GT51
  BTN44_05300 [AUS74671.1]
  BTN44_03460 [AUS74326.1]
  BTN44_02385 [AUS74171.1]
GT119
  BTN44_07195 [AUS75028.1]
  BTN44_12755 [AUS76041.1]
PL8
  BTN44_13440 [AUS76163.1]
CE4
  BTN44_16110 [AUS76660.1]
CE9
  BTN44_09075 [AUS75378.1]
CBM50
  BTN44_00505 [AUS73824.1]
  BTN44_06470 [AUS74893.1]
  BTN44_05130 [AUS74641.1]
  BTN44_08755 [AUS75317.1]
CBM50+CBM50
  BTN44_09265 [AUS75416.1]
CBM50+CBM50+CBM50
  BTN44_10490 [AUS75625.1]

Together, these records describe Staphylococcus aureus MRSA107.